S-adenosylmethioninamine biosynthesis in Rhynchosporium graminicola

Class: Amine and polyamine biosynthesis. Proteins placed by automatic annotation (unreviewed entries).

Other members. Genes: RCO7_02548 (A0A1E1JUM0)
